# Cellular respiration > oxidative phosphorylation > NADH dehydrogenase complex > non-core modules > component NduFS6

Organism: Sorghum bicolor
Source: MapMan bin assignment (PLAZA 5.0)

Genes assigned to this bin (1):
- LOC8080856 (NADH dehydrogenase [ubiquinone] iron-sulfur protein 6, mitochondrial)

Identifier: 2.4.1.4.5
Parent bin: Cellular respiration > oxidative phosphorylation > NADH dehydrogenase complex > non-core modules
